Organism: Xenopus tropicalis

Inferred computationally, by protein orthology, from the curated human pathway; names of forms and residue numbers follow that pathway's proteins.

Steps (the source gives no order):

Step 1: SLC6A12 (BGT-1)-mediated uptake of GABA and betaine
2 Cl- [extracellular region] + ligands of SLC6A12 (BGT-1) [extracellular region] + 3 Na+ [extracellular region] -> ligands of SLC6A12 (BGT-1) [cytosol] + 2 Cl- [cytosol] + 3 Na+ [cytosol]
Catalyst: SLC6A12 [plasma membrane], amino acid transmembrane transporter activity
Where:
  ligands of SLC6A12 (BGT-1) = any of GABA, b-Ala, BET, DAB
  GABA = gamma-aminobutyric acid zwitterion
  b-Ala = beta-alanine zwitterion
  BET = glycine betaine
  DAB = L-2,4-diaminobutyric acid
References, PMID: 10358010, 7589472

Step 2: GAT1-3 mediate Na+/Cl- dependent GABA transport
Cl- [extracellular region] + 2 Na+ [extracellular region] + GABA [extracellular region] -> Cl- [cytosol] + GABA [cytosol] + 2 Na+ [cytosol]
Catalyst: SLC6A GABA transporters [plasma membrane], gamma-aminobutyric acid:sodium:chloride symporter activity
Where:
  SLC6A GABA transporters = any of SLC6A1 (slc6a1l), slc6a11
References, PMID: 2387399, 17502375, 7874447, 10973981

Participating genes (3): slc6a11, slc6a12, slc6a1l

These steps make up the pathway: Reuptake of GABA
Reactome R-XTR-888593; GO: gamma-aminobutyric acid reuptake (GO:0051936)

Part of: GABA synthesis, release, reuptake and degradation

References, PMID: 19924586